Organism: Brassica juncea

Inferred computationally, by protein orthology, from the curated rice pathway; names of forms and residue numbers follow that pathway's proteins.

Steps (the source gives no order; links and order are inferred where one step's product is used by another):

Step 1: NPR1/NH1 activated by SA and Cu2+
Equation: Cu2+ + ST + Homologues of OsNH1/NPR1 like (OS01G0194300) -> activated NPR1/NH1
Compartment: cytosol
Where:
  ST = salicylate
  Homologues of OsNH1/NPR1 like (OS01G0194300) = any of BjuA08g17580S, BjuA01g29390S, BjuB05g53290S
  activated NPR1/NH1 = complex of Cu2+, ST, Homologues of OsNH1/NPR1 like (OS01G0194300)
Next: step 2

Step 2: Nuclear uptake of activated NPR1/NH1
Equation: activated NPR1/NH1 [cytosol] -> activated NPR1/NH1 [nucleoplasm]
Next: step 3

Step 3: TGA2/4 like binds activated NPR1/NH1
Equation: activated NPR1/NH1 + TGA2/4 like -> TGA/activated NPR1
Compartment: nucleoplasm
Where:
  TGA2/4 like = any of Homologues of OS03G0318600, Homologues of OS01G0859500
  Homologues of OS03G0318600 = any of BjuA03g26260S, BjuA02g42590S, BjuB01g07050S, BjuB07g47010S, BjuA10g25800S, BjuB05g38710S, BjuB02g44280S, BjuB07g21140S, BjuA01g05270S
  Homologues of OS01G0859500 = any of BjuA06g37280S, BjuB02g03580S
  TGA/activated NPR1 = complex of activated NPR1/NH1, TGA2/4 like
Next: step 4

Step 4: SSN2 binds TGA/activated NPR1
Equation: BjuA01g39810S + TGA/activated NPR1 -> TGA/NPR1/SSN2 complex
Compartment: nucleoplasm
Where:
  TGA/NPR1/SSN2 complex = complex of TGA/activated NPR1, BjuA01g39810S

Step 5: Formation of EDS1/PAD4 complex
Equation: Homologues of PAD4/EDS1 (OS11G0195500) + Homologues of PAD4/EDS1 (Os09g0392100) -> EDS1/PAD4 complex
Compartment: cytosol
Activators (+): ST
Where:
  Homologues of PAD4/EDS1 (OS11G0195500) = any of BjuB02g62920S, BjuB08g07690S, BjuA09g20650S, BjuUnng03160S, BjuA09g20660S, BjuB06g02530S
  Homologues of PAD4/EDS1 (Os09g0392100) = any of BjuA01g22310S, BjuB08g11850S, BjuA06g25790S, BjuB05g21400S
  EDS1/PAD4 complex = complex of Homologues of PAD4/EDS1 (OS11G0195500), Homologues of PAD4/EDS1 (Os09g0392100)
Next: step 6

Step 6: Nuclear uptake of EDs1/PAD4 complex
Equation: EDS1/PAD4 complex [cytosol] -> EDS1/PAD4 complex [nucleoplasm]
Next: step 7

Step 7: Transcription of ICS1(Os09g0361500)
Outputs: Homologues of ICS1(Os09g0361500)
Compartment: nucleoplasm
Activators (+): activated CaM/CBP60g/SARD1 complex | EDS1/PAD4 complex | CPK5/Ca2+/WRKY complex
Negative regulators: activated CaM/CBP60a complex
Where:
  Homologues of ICS1(Os09g0361500) = any of BjuA06g29710S, BjuA08g25030S, BjuB05g04190S, BjuA07g24750S, BjuB03g15150S, BjuA02g21830S, BjuB03g52330S, BjuA07g34270S, BjuB04g26180S
  activated CaM/CBP60g/SARD1 complex = complex of Homologues of Os02g0177800, Homologues of OS01G0134700, CaM/Ca2+
  Homologues of Os02g0177800 = any of BjuA06g13980S, BjuB02g12370S, BjuB05g31840S, BjuB04g32780S, BjuB05g53040S
  Homologues of OS01G0134700 = any of BjuB03g27210S, BjuB03g15850S, BjuA07g25100S
  CaM/Ca2+ = complex of Ca2+, Ghost homologue of CaM
  activated CaM/CBP60a complex = complex of BjuB06g47760S, CaM/Ca2+
  CPK5/Ca2+/WRKY complex = complex of CPK5/Ca2+ complex, Homologues of Os06g0649000
  CPK5/Ca2+ complex = complex of Homologues of OS02G0685900, Ca2+
  Homologues of OS02G0685900 = any of BjuB02g11290S, BjuA01g40850S, BjuB04g31940S, BjuB05g62670S, BjuA06g00070S, BjuA06g13240S
  Homologues of Os06g0649000 = any of BjuA02g18960S, BjuB06g01090S, BjuB05g00830S, BjuB02g72610S, BjuA08g15500S, BjuB03g50450S, BjuB05g00800S, BjuB06g14300S

Step 8: Cu2+ Salicylic acid activate NPR3/NPR4
Equation: Homologues of OsNH3/OsNH2/NPR3/NPR4 Like (OS01G0767900) + Cu2+ + ST -> activated NPR3/NPR4
Compartment: cytosol
Where:
  Homologues of OsNH3/OsNH2/NPR3/NPR4 Like (OS01G0767900) = any of BjuB04g43750S, BjuA06g02030S, BjuA01g34360S, BjuB02g51630S, BjuB05g48670S
  activated NPR3/NPR4 = complex of Cu2+, ST, Homologues of OsNH3/OsNH2/NPR3/NPR4 Like (OS01G0767900)
Next: step 9

Step 9: Proteasomal degradation of OsNH1/NPR1 like
Inputs: Homologues of OsNH1/NPR1 like (OS01G0194300)
Compartment: cytosol
Activators (+): activated NPR3/NPR4

Step 10: Transcription of HSF1
Outputs: Homologues of HSF1 (Os04g0568700)
Compartment: nucleoplasm
Activators (+): Phosphorylated WRKY 45
Where:
  Homologues of HSF1 (Os04g0568700) = any of BjuA03g38120S, BjuB08g40050S

Step 11: Transcription of WRKY 13
Outputs: BjuB06g04800S
Compartment: nucleoplasm

Step 12: SA binds and activates OsMPK6
Equation: ST + Homologues of MPK6(Os10g0533600) -> activated MPK6
Compartment: cytosol
Where:
  Homologues of MPK6(Os10g0533600) = any of BjuA09g46710S, BjuB08g21270S
  activated MPK6 = complex of ST, Homologues of MPK6(Os10g0533600)

Step 13: Homologous recombiantion DNA repair (RAD51)
Equation: Homologues of RAD51 (Os12g0497300) + DNA breakage -> Homologous recombination/ DNA repair
Compartment: nucleoplasm
Activators (+): salicylate
Where:
  Homologues of RAD51 (Os12g0497300) = any of BjuB08g52730S, BjuA10g16610S, BjuB02g34560S, BjuA03g49190S

Participating genes (71): BjuA01g05270S, BjuA01g22310S, BjuA01g29390S, BjuA01g34360S, BjuA01g39810S, BjuA01g40850S, BjuA02g18960S, BjuA02g21830S, BjuA02g42590S, BjuA03g26260S, BjuA03g38120S, BjuA03g49190S, BjuA06g00070S, BjuA06g02030S, BjuA06g13240S, BjuA06g13980S, BjuA06g25790S, BjuA06g29710S, BjuA06g37280S, BjuA07g24750S, BjuA07g25100S, BjuA07g34270S, BjuA08g15500S, BjuA08g17580S, BjuA08g25030S, BjuA09g20650S, BjuA09g20660S, BjuA09g46710S, BjuA10g16610S, BjuA10g25800S, BjuB01g07050S, BjuB02g03580S, BjuB02g11290S, BjuB02g12370S, BjuB02g34560S, BjuB02g44280S, BjuB02g51630S, BjuB02g62920S, BjuB02g72610S, BjuB03g15150S, BjuB03g15850S, BjuB03g27210S, BjuB03g50450S, BjuB03g52330S, BjuB04g26180S, BjuB04g31940S, BjuB04g32780S, BjuB04g43750S, BjuB05g00800S, BjuB05g00830S, BjuB05g04190S, BjuB05g21400S, BjuB05g31840S, BjuB05g38710S, BjuB05g48670S, BjuB05g53040S, BjuB05g53290S, BjuB05g62670S, BjuB06g01090S, BjuB06g02530S, BjuB06g04800S, BjuB06g14300S, BjuB06g47760S, BjuB07g21140S, BjuB07g47010S, BjuB08g07690S, BjuB08g11850S, BjuB08g21270S, BjuB08g40050S, BjuB08g52730S, BjuUnng03160S

Pathway: Salicylic acid signaling
Plant Reactome R-BJU-6788019

Part of: Hormone signaling, transport, and metabolism